MapMan bin: Protein modification > glycosylation > N-linked glycosylation > complex N-glycan maturation > alpha-1,3-fucosyltransferase
Species: Avicennia marina
Database: MapMan bin assignment (PLAZA 5.0)
Identifier: 18.1.1.6.8
Parent bin: Protein modification > glycosylation > N-linked glycosylation > complex N-glycan maturation

Genes assigned to this bin (1):
- MSTRG.16737
